Heme biosynthesis in Peribacillus butanolivorans PHB-7a

Genome GCF_003410415.1 (Bacilli); 12 of 14 orthologous groups present.

- GlnS, Glutamyl-tRNA synthetase (COG0008; EC 6.1.1.17): DTO10_RS11325 (WP_116821227.1, 550 aa), DTO10_RS12245 (WP_098174996.1, 485 aa)
- HemA, Glutamyl-tRNA reductase (COG0373; EC 1.2.1.70): DTO10_RS04515 (WP_116820814.1, 449 aa)
- HemL, Glutamate-1-semialdehyde aminotransferase (COG0001; EC 5.4.3.8): DTO10_RS04490 (WP_098174950.1, 429 aa), DTO10_RS15225 (WP_116821421.1, 429 aa)
- HemB, Delta-aminolevulinic acid dehydratase (porphobilinogen synthase) (COG0113; EC 4.2.1.24): DTO10_RS04495 (WP_116820813.1, 330 aa)
- HemC, Porphobilinogen deaminase (COG0181; EC 2.5.1.61): DTO10_RS04505 (WP_056525587.1, 310 aa)
- HemD, Uroporphyrinogen-III synthase (COG1587; EC 4.2.1.75): DTO10_RS04500 (WP_098174948.1, 265 aa), DTO10_RS05560 (WP_116820865.1, 486 aa), DTO10_RS05565 (WP_053347362.1, 271 aa)
- HemE, Uroporphyrinogen-III decarboxylase (COG0407; EC 4.1.1.37): DTO10_RS18330 (WP_053344929.1, 347 aa)
- HemN, Coproporphyrinogen III oxidase, SAM-dependent (COG0635; EC 1.3.98.3): DTO10_RS03585 (WP_116820729.1, 383 aa)
- FldA, Protoporphyrinogen IX dehydrogenase (menaquionone) (COG0716; EC 1.3.5.3): DTO10_RS17570 (WP_098175860.1, 139 aa), DTO10_RS21660 (WP_098177551.1, 172 aa)
- HemY, Protoporphyrinogen IX oxidase (COG1232; EC 1.3.3.4): DTO10_RS12880 (WP_116821286.1, 461 aa)
- HemH, Protoheme ferro-lyase (ferrochelatase) (COG0276; EC 4.99.1.1): DTO10_RS18335 (WP_056528058.1, 311 aa)
- CysG2, Siroheme synthase (precorrin-2 oxidase/ferrochelatase domain) (COG1648; EC 1.3.1.76): DTO10_RS00270 (WP_116820563.1, 204 aa)
Not found in this genome: HemF (COG0408), HemJ (COG1981)
